One subsystem of EMBL GEMs Marininema mesophilum DSM 45610, a genome-scale metabolic model of Marininema mesophilum DSM 45610: 40 reactions and 1 gene.
The model file names no subsystems; reactions are grouped by the subsystem or pathway that their identifiers have in BiGG, VMH, KEGG or MetaCyc, so a group may be only a fragment of its pathway.

1. 3 hydroxyphenylacetic acid transport via diffusion extracellular to periplasm
   3 Hydroxyphenylacetic acid [extracellular space] ⇌ 3 Hydroxyphenylacetic acid [periplasm]
   Genes: WP_091739980.1

2. N-Acetyl-D-glucosamine transport via diffusion (extracellular to periplasm)
   N-Acetyl-D-glucosamine [extracellular space] ⇌ N-Acetyl-D-glucosamine [periplasm]

3. Adenine transport via diffusion (extracellular to periplasm)
   Adenine [extracellular space] ⇌ Adenine [periplasm]

4. Agmatine transport via diffusion (extracellular to periplasm)
   Agmatine [extracellular space] ⇌ Agmatine [periplasm]

5. AMP transport via diffusion (extracellular to periplasm)
   AMP [extracellular space] ⇌ AMP [periplasm]

6. L-aspartate transport via diffusion (extracellular to periplasm)
   L-Aspartate [extracellular space] ⇌ L-Aspartate [periplasm]

7. Cadmium (Cd+2) transport via diffusion (extracellular to periplasm)
   Cadmium [extracellular space] ⇌ Cadmium [periplasm]

8. L-Cysteinylglycine transport via diffusion (extracellular to periplasm)
   Cys-Gly [extracellular space] ⇌ Cys-Gly [periplasm]

9. Cellobiose transport transport via diffusion extracellular to periplasm
   Cellobiose [extracellular space] ⇌ Cellobiose [periplasm]
   Genes: WP_091739980.1

10. Cellobiose transport via permease
   Cellobiose [periplasm] → Cellobiose [cytosol]

11. CMP transport via diffusion (extracellular to periplasm)
   CMP [extracellular space] ⇌ CMP [periplasm]

12. Copper (Cu+1) transport via diffusion (extracellular to periplasm)
   Cu+ [extracellular space] ⇌ Cu+ [periplasm]

13. L-cysteine transport via diffusion (extracellular to periplasm)
   L-Cysteine [extracellular space] ⇌ L-Cysteine [periplasm]

14. DAMP transport via diffusion (extracellular to periplasm)
   DAMP [extracellular space] ⇌ DAMP [periplasm]

15. D-arabinose transport via diffusion (extracellular to periplasm)
   D Arabinose [extracellular space] ⇌ D Arabinose [periplasm]
   Genes: WP_091739980.1

16. Decanoate transport via diffusion (extracellular to periplasm)
   Decanoate (n-C10:0) [extracellular space] ⇌ Decanoate (n-C10:0) [periplasm]

17. DCMP transport via diffusion (extracellular to periplasm)
   DCMP [extracellular space] ⇌ DCMP [periplasm]

18. DGMP transport via diffusion (extracellular to periplasm)
   DGMP [extracellular space] ⇌ DGMP [periplasm]

19. Deoxyguanosine transport via diffusion (extracellular to periplasm)
   Deoxyguanosine [extracellular space] ⇌ Deoxyguanosine [periplasm]

20. DTMP transport via diffusion (extracellular to periplasm)
   DTMP [extracellular space] ⇌ DTMP [periplasm]

21. D-fructose transport via diffusion (extracellular to periplasm)
   D-Fructose [extracellular space] ⇌ D-Fructose [periplasm]

22. D-gluconate transport via diffusion (extracellular to periplasm)
   D-Gluconate [extracellular space] ⇌ D-Gluconate [periplasm]

23. GMP transport via diffusion (extracellular to periplasm)
   GMP [extracellular space] ⇌ GMP [periplasm]

24. H2O transport via diffusion (extracellular to periplasm)
   H2O [extracellular space] ⇌ H2O [periplasm]
   Genes: none (spontaneous)

25. H2s transport via diffusion (extracellular to periplasm)
   Hydrogen sulfide [extracellular space] ⇌ Hydrogen sulfide [periplasm]

26. Mercury (Hg+2) transport via diffusion (extracellular to periplasm)
   Hg2+ [extracellular space] ⇌ Hg2+ [periplasm]

27. Hexanoate transport via diffusion (extracellular to periplasm)
   Hexanoate (n-C6:0) [extracellular space] ⇌ Hexanoate (n-C6:0) [periplasm]

28. Hypoxanthine transport via diffusion (extracellular to periplasm)
   Hypoxanthine [extracellular space] ⇌ Hypoxanthine [periplasm]

29. IMP transport via diffusion (extracellular to periplasm)
   IMP [extracellular space] ⇌ IMP [periplasm]

30. Melibiose transport via diffusion (extracellular to periplasm)
   Melibiose [extracellular space] ⇌ Melibiose [periplasm]

31. Ammonia transport via diffusion (extracellular to periplasm)
   Ammonium [extracellular space] ⇌ Ammonium [periplasm]
   Genes: none (spontaneous)

32. Nitrite transport via diffusion (extracellular to periplasm)
   Nitrite [extracellular space] ⇌ Nitrite [periplasm]

33. Octanoate transport via diffusion (extracellular to periplasm)
   Octanoate (n-C8:0) [extracellular space] ⇌ Octanoate (n-C8:0) [periplasm]

34. L-Prolinylglycine transport via diffusion (extracellular to periplasm)
   L-Prolinylglycine [extracellular space] ⇌ L-Prolinylglycine [periplasm]

35. Raffinose transport transport via diffusion extracellular to periplasm
   Raffinose [extracellular space] ⇌ Raffinose [periplasm]
   Genes: WP_091739980.1

36. Ribose transport via diffusion (extracellular to periplasm)
   D-Ribose [extracellular space] ⇌ D-Ribose [periplasm]

37. Tetrathionate transport via diffusion extracellular to periplasm
   Tetrathionate [extracellular space] ⇌ Tetrathionate [periplasm]

38. L-threonine transport via diffusion (extracellular to periplasm)
   L-Threonine [extracellular space] ⇌ L-Threonine [periplasm]

39. UMP transport via diffusion (extracellular to periplasm)
   UMP [extracellular space] ⇌ UMP [periplasm]

40. XMP transport via diffusion (extracellular to periplasm)
   Xanthosine 5'-phosphate [extracellular space] ⇌ Xanthosine 5'-phosphate [periplasm]

Subsystem: Transport, Outer Membrane Porin